Beta-alanine metabolism in Pseudomonas aeruginosa 2 1 26
Subsystem of AGORA2 Pseudomonas aeruginosa 2 1 26, a genome-scale metabolic model of Pseudomonas aeruginosa 2 1 26, version 2.01. It holds 5 reactions and 13 genes.
Reactions are grouped by the subsystem they have in other AGORA2 strains.

- 4-Aminobutanal + H2O + NAD+ → 4-Aminobutanoate + 2 H+ + NADH in the cytoplasm. Aminobutyraldehyde Dehydrogenase (EC 1.2.1.-, 1.2.1.19, 1.2.1.3), encoded by HMPREF1030_RS25005 or HMPREF1030_RS19785 or HMPREF1030_RS08335 or HMPREF1030_RS24270 or HMPREF1030_RS07535 or HMPREF1030_RS29790 or HMPREF1030_RS07530 or HMPREF1030_RS30470.
- 4-Aminobutanal + H2O + NADP+ ⇌ 4-Aminobutanoate + 2 H+ + NADPH in the cytoplasm. 4-Aminobutyraldehyde:nad[c]+ oxidoreductase (EC 1.2.1.3), encoded by HMPREF1030_RS24270 or HMPREF1030_RS08335 or HMPREF1030_RS25005 or HMPREF1030_RS19785 or HMPREF1030_RS07530 or HMPREF1030_RS07535 or HMPREF1030_RS29790 or HMPREF1030_RS30470.
- L-aspartate + H+ → beta-alanine + CO2 in the cytoplasm. Aspartate 1-Decarboxylase (EC 4.1.1.11, 4.1.1.15), encoded by HMPREF1030_RS16800.
- beta-alanine + Pyruvate ⇌ L-alanine + 3-oxopropanoate in the cytoplasm. B-alanine-pyruvate aminotransferase (EC 2.6.1.18), encoded by HMPREF1030_RS24280 or HMPREF1030_RS19790 or HMPREF1030_RS23850 or HMPREF1030_RS24645.
- beta-Aminopropion aldehyde + H2O + NAD+ → beta-alanine + 2 H+ + NADH in the cytoplasm. Beta-Aminopropion Aldehyde:NAD+ Oxidoreductase, encoded by HMPREF1030_RS19785 or HMPREF1030_RS25005 or HMPREF1030_RS08335 or HMPREF1030_RS24270 or HMPREF1030_RS29790 or HMPREF1030_RS07535 or HMPREF1030_RS07530 or HMPREF1030_RS30470.

Genes: HMPREF1030_RS25005, HMPREF1030_RS19785, HMPREF1030_RS08335, HMPREF1030_RS24270, HMPREF1030_RS07535, HMPREF1030_RS29790, HMPREF1030_RS07530, HMPREF1030_RS30470, HMPREF1030_RS24280, HMPREF1030_RS19790, HMPREF1030_RS23850, HMPREF1030_RS24645, HMPREF1030_RS16800